Siroheme biosynthesis in Microdochium bolleyi

Class: Porphyrin-containing compound metabolism. Proteins placed by automatic annotation (unreviewed entries).

Sub-pathway: sirohydrochlorin from precorrin-2
Step 1 of 1: precorrin-2 dehydrogenase (EC 1.3.1.76). Genes: Micbo1qcDRAFT_14424 (A0A136IWH4)
  precorrin-2 + NAD(+) = sirohydrochlorin + NADH + 2 H(+) [RHEA:15613]
